# Cytoskeleton organisation > microfilament network > actin polymerisation > Arp2/3 actin polymerization initiation complex > component ArpC4

Organism: Salvia bowleyana
Source: MapMan bin assignment (PLAZA 5.0)

Genes assigned to this bin (2):
- SalBow8G2353
- SalBow8G2632

Identifier: 20.2.2.1.6
Parent bin: Cytoskeleton organisation > microfilament network > actin polymerisation > Arp2/3 actin polymerization initiation complex
